MapMan bin: Solute transport > carrier-mediated transport > APC superfamily > potassium cation transporter (HAK/KUP/KT)
Species: Oryza sativa ssp. japonica
Database: MapMan bin assignment (PLAZA 5.0)
Identifier: 24.2.3.11
Parent bin: Solute transport > carrier-mediated transport > APC superfamily

Genes assigned to this bin (25):
LOC4341573, LOC4343344, LOC4341805, LOC4347862, LOC4329486, LOC4344288, LOC4336950, LOC4333296, LOC4326820, LOC4325737, LOC4330614, LOC4336979, LOC4347211, LOC4345789, LOC4335729, OsHAK7, LOC4340724, LOC4326945, LOC4329489, LOC4346918, LOC4326793, LOC9269115, LOC4345999, LOC9271735, LOC4333298
